Pathway: Sulfur relay system - Paenibacillus durus
KEGG pathway pdu04122
Organism: Paenibacillus durus (Prokaryotes > Bacteria > Bacilli > Paenibacillus)
Projected from a reference pathway through KEGG orthologs, so not all of it need apply to this organism.
Class: Genetic Information Processing > Folding, sorting and degradation

Ubiquitin and ubiquitin-like proteins (Ubls) are signalling messengers that control many cellular functions, such as cell proliferation, apoptosis, and DNA repair. It is suggested that Ub-protein modification evolved from prokaryotic sulfurtransfer systems. Molybdenum cofactor (Moco) and thiamin are sulfur-containing cofactors whose biosynthesis includes a key sulfur transfer step that uses unique sulfur carrier proteins, MoaD and ThiS. Ubiquitin, MoaD, and ThiS are all structurally related proteins whose C-termini are activated through adenylation by homologous E1-like enzymes. s2T biosynthesis may share similar chemistry with Moco and thiamin synthesis. In Saccharomyces cerevisiae, Urm1 and Uba4 function as part of a ubl protein conjugation system, though they have sequence homology to bacterial sulfur-transfer enzymes and the ability to function in sulfur transfer.

Interactions and regulation (reference wiring, genes placed by orthology):
* Key: -> activation, -| inhibition, => induced expression, =| repressed expression, --- binding, -+- dissociation, ..> indirect effect, -/- lost interaction, ... state change.
* PDUR_19990 [iscS]/PDUR_20510 [iscS] -> PDUR_13415 [TST]
* PDUR_09655 [moaX] --- PDUR_15650 [moeB]/PDUR_03270 [moeZR]
* PDUR_09655 [moaX] -> PDUR_09655 [moaX]
* PDUR_19990 [iscS]/PDUR_20510 [iscS] -> PDUR_15650 [moeB]/PDUR_03270 [moeZR]
* PDUR_19990 [iscS]/PDUR_20510 [iscS] -> PDUR_19985 [thiI]

Genes:
* PDUR_19990: cysteine desulfurase [K04487; EC 2.8.1.7]
* PDUR_20510: cysteine desulfurase [K04487; EC 2.8.1.7]
* PDUR_13415: 3-mercaptopyruvate sulfurtransferase [K01011; EC 2.8.1.1, 2.8.1.2]
* PDUR_20525: thiouridylase [K00566; EC 2.8.1.13]
* PDUR_08000: molybdenum cofactor biosynthesis protein
* PDUR_13605: molybdenum cofactor biosynthesis protein MoeA [K03639; EC 4.1.99.22]
* PDUR_25570: molybdenum cofactor biosynthesis protein MoeA [K03639; EC 4.1.99.22]
* PDUR_09655: molybdopterin converting factor [K21142; EC 2.8.1.12]
* PDUR_15650: thiamine biosynthesis protein ThiF [K21029; EC 2.7.7.80]
* PDUR_03270: molybdenum cofactor biosynthesis protein MoeB [K21147; EC 2.7.7.80, 2.7.7.-, 2.8.1.11, 2.8.1.-]
* moaC (PDUR_06300): molybdenum cofactor biosynthesis protein MoaC [K03637; EC 4.6.1.17]
* PDUR_06305: molybdenum cofactor biosynthesis protein [K03831; EC 2.7.7.75]
* PDUR_15965: molybdenum cofactor biosynthesis protein
* PDUR_19985: thiamine biosynthesis protein ThiI [K03151; EC 2.8.1.4]
* PDUR_09860: thiamine biosynthesis protein ThiS [K03154]
* PDUR_21130: protein hesA
